Glycerophospholipid metabolism in Microbacterium sediminis

Class: Membrane lipid metabolism. Proteins placed by automatic annotation (unreviewed entries).

Member: glycerol-3-phosphate dehydrogenase [NAD(P)(+)] (EC 1.1.1.94); glycerol-3-phosphate dehydrogenase (NAD(+)) (EC 1.1.1.8). Genes: gpsA (A7J15_02695, A0A1B9NFD4)
  sn-glycerol 3-phosphate + NAD(+) = dihydroxyacetone phosphate + NADH + H(+) [RHEA:11092]
  sn-glycerol 3-phosphate + NADP(+) = dihydroxyacetone phosphate + NADPH + H(+) [RHEA:11096]
